# Styrene degradation - Allobosea vestrisii
KEGG pathway bves00643
Organism: Allobosea vestrisii (Prokaryotes > Bacteria > Alphaproteobacteria > Allobosea)
Derived from the reference map by orthology, which does not show that the pathway is active here.
Class: Metabolism > Xenobiotics biodegradation and metabolism

Reactions
* Homogentisate => 4-Maleylacetoacetate. Homogentisate + Oxygen <=> 4-Maleylacetoacetate (R02519, EC 1.13.11.5). Catalysed by homogentisate 1,2-dioxygenase: hmgA (QO058_26205).
* 4-Fumarylacetoacetate => Fumarate + Acetoacetate. Acetoacetate + Fumarate <=> 4-Fumarylacetoacetate + H2O (R01364, EC 3.7.1.2). Catalysed by fumarylacetoacetate (FAA) hydrolase: QO058_26215.
* Acrylonitrile => Acrylamide. Acrylamide <=> Acrylonitrile + H2O (R05379, EC 4.2.1.84). Catalysed by nitrile hydratase subunit alpha: nthA (QO058_15260); nitrile hydratase subunit beta: nthB (QO058_15265).
* Acrylamide => Acrylic acid. Acrylic acid + Ammonia <=> Acrylamide + H2O (R05551, EC 3.5.1.4). Catalysed by amidase: QO058_15255, QO058_21830, QO058_13800.
* 3-Vinylcatechol => 2-Hydroxy-6-oxoocta-2,4,7-trienoate. 3-Vinylcatechol + Oxygen <=> 2-Hydroxy-6-oxoocta-2,4,7-trienoate (R05404, EC 1.13.11.2). Catalysed by catechol 2,3-dioxygenase: QO058_18300.
* Phenylacetonitrile => 2-Phenylacetamide. Phenylacetonitrile + H2O <=> 2-Phenylacetamide (R07854, EC 4.2.1.84). Catalysed by nitrile hydratase subunit alpha: nthA; nitrile hydratase subunit beta: nthB.
* 2-Phenylacetamide => Phenylacetic acid. 2-Phenylacetamide + H2O <=> Phenylacetic acid + Ammonia (R02540, EC 3.5.1.4). Catalysed by amidase: QO058_15255, QO058_21830, QO058_13800.
* Phenylacetonitrile => Phenylacetic acid. Phenylacetonitrile + 2 H2O <=> Phenylacetic acid + Ammonia (R07855, EC 3.5.5.1). Catalysed by nitrilase: QO058_05400, QO058_29630.
